Pathway: Pertussis - Vitreoscilla filiformis
KEGG pathway vff05133
Organism: Vitreoscilla filiformis (Prokaryotes > Bacteria > Betaproteobacteria > Vitreoscilla)
Genes are placed on KEGG's reference pathway by orthology. The organism may not use every step.
Class: Human Diseases > Infectious disease: bacterial

[Genes]
- VITFI_CDS0711: secretion protein HlyD [K11003]
- VITFI_CDS0710: peptidase C39 [K11004]
- VITFI_CDS2921: channel protein TolC [K12340]
